Organism: Aureimonas jatrophae. Proteins placed by automatic annotation (unreviewed entries).

Sub-pathway: chorismate from D-erythrose 4-phosphate and phosphoenolpyruvate
Step 2 of 7: 3-dehydroquinate synthase (EC 4.2.3.4). Genes: aroB (SAMN05192530_10537, A0A1H0I9Y9)
  7-phospho-2-dehydro-3-deoxy-D-arabino-heptonate = 3-dehydroquinate + phosphate [RHEA:21968]
Step 3 of 7: 3-dehydroquinate dehydratase (EC 4.2.1.10). Genes: aroQ (SAMN05192530_101586, A0A1H0D3Z0)
  3-dehydroquinate = 3-dehydroshikimate + H2O [RHEA:21096]
Step 4 of 7: shikimate dehydrogenase (NADP(+)) (EC 1.1.1.25). Genes: aroE (SAMN05192530_107112, A0A1H0K6G5), aroE (SAMN05192530_108145, A0A1H0KU89)
  shikimate + NADP(+) = 3-dehydroshikimate + NADPH + H(+) [RHEA:17737]
Step 5 of 7: shikimate kinase (EC 2.7.1.71). Genes: aroK (SAMN05192530_10536, A0A1H0I9J7)
  shikimate + ATP = 3-phosphoshikimate + ADP + H(+) [RHEA:13121]
Step 6 of 7: 3-phosphoshikimate 1-carboxyvinyltransferase (EC 2.5.1.19). Genes: aroA (SAMN05192530_10774, A0A1H0K3L8)
  3-phosphoshikimate + phosphoenolpyruvate = 5-O-(1-carboxyvinyl)-3-phosphoshikimate + phosphate [RHEA:21256]
Step 7 of 7: chorismate synthase (EC 4.2.3.5). Genes: aroC (SAMN05192530_103211, A0A1H0GNH6)
  5-O-(1-carboxyvinyl)-3-phosphoshikimate = chorismate + phosphate [RHEA:21020]

Pathway: chorismate biosynthesis (metabolic intermediate biosynthesis) in Aureimonas jatrophae.
